# Protein export - Exiguobacterium alkaliphilum
KEGG pathway eap03060
Organism: Exiguobacterium alkaliphilum (Prokaryotes > Bacteria > Bacilli > Exiguobacterium)
Genes are placed on KEGG's reference pathway by orthology. The organism may not use every step.
Class: Genetic Information Processing > Folding, sorting and degradation

[Genes]
* secY (KB235_02425): preprotein translocase subunit SecY [K03076]
* secE (KB235_02250): preprotein translocase subunit SecE [K03073]
* secG (KB235_06270): preprotein translocase subunit SecG [K03075]
* secF (KB235_11955): protein translocase subunit SecF [K03074]
* secD (KB235_11960): protein translocase subunit SecD [K12257]
* yajC (KB235_11980): preprotein translocase subunit YajC [K03210]
* yidC (KB235_01675): membrane protein insertase YidC [K03217]
* secA (KB235_06050): preprotein translocase subunit SecA [K03070; EC 7.4.2.8]
* secA2 (KB235_06330): accessory Sec system translocase SecA2 [K03070; EC 7.4.2.8]
* ffh (KB235_10965): signal recognition particle protein [K03106; EC 3.6.5.4]
* ftsY (KB235_10975): signal recognition particle-docking protein FtsY [K03110]
* arsA (KB235_05420): arsenical pump-driving ATPase [K01551; EC 7.3.2.7, 7.3.-.-]
* tatA (KB235_14910): twin-arginine translocase TatA/TatE family subunit [K03116]
* tatC (KB235_14905): twin-arginine translocase subunit TatC [K03118]
* lepB (KB235_10940): signal peptidase I [K03100; EC 3.4.21.89]
* lspA (KB235_11185): signal peptidase II [K03101; EC 3.4.23.36]
